Heme biosynthesis in Alkalihalophilus pseudofirmus OF4

Genome GCF_000005825.2 (Bacilli); 11 of 14 orthologous groups present.

- GlnS, Glutamyl-tRNA synthetase (COG0008; EC 6.1.1.17): BPOF4_RS00525 (WP_012957114.1, 484 aa), BPOF4_RS02195 (WP_012957422.1, 558 aa)
  tRNA(Glu) + L-glutamate + ATP = L-glutamyl-tRNA(Glu) + AMP + diphosphate
- HemA, Glutamyl-tRNA reductase (COG0373; EC 1.2.1.70): BPOF4_RS14455 (WP_012959933.1, 459 aa)
  (S)-4-amino-5-oxopentanoate + tRNA(Glu) + NADP(+) = L-glutamyl-tRNA(Glu) + NADPH + H(+)
- HemL, Glutamate-1-semialdehyde aminotransferase (COG0001; EC 5.4.3.8): BPOF4_RS03015 (WP_012957597.1, 432 aa), BPOF4_RS13905 (WP_012959821.1, 459 aa), BPOF4_RS14430 (WP_012959928.1, 428 aa)
  (S)-4-amino-5-oxopentanoate = 5-aminolevulinate
- HemB, Delta-aminolevulinic acid dehydratase (porphobilinogen synthase) (COG0113; EC 4.2.1.24): BPOF4_RS14435 (WP_012959929.1, 327 aa)
  2 5-aminolevulinate = porphobilinogen + 2 H2O + H(+)
- HemC, Porphobilinogen deaminase (COG0181; EC 2.5.1.61): BPOF4_RS14445 (WP_012959931.1, 310 aa)
  4 porphobilinogen + H2O = hydroxymethylbilane + 4 NH4(+)
- HemD, Uroporphyrinogen-III synthase (COG1587; EC 4.2.1.75): BPOF4_RS06525 (WP_012958294.1, 492 aa), BPOF4_RS10540 (WP_012959145.1, 270 aa), BPOF4_RS14440 (WP_012959930.1, 262 aa), BPOF4_RS16960 (WP_012960452.1, 488 aa)
  hydroxymethylbilane = uroporphyrinogen III + H2O
- HemE, Uroporphyrinogen-III decarboxylase (COG0407; EC 4.1.1.37): BPOF4_RS03765 (WP_012957735.1, 347 aa)
  uroporphyrinogen III + 4 H(+) = coproporphyrinogen III + 4 CO2
- HemN, Coproporphyrinogen III oxidase, SAM-dependent (COG0635; EC 1.3.98.3): BPOF4_RS05450 (WP_012958081.1, 381 aa)
  coproporphyrinogen III + 2 S-adenosyl-L-methionine = protoporphyrinogen IX + 2 5'-deoxyadenosine + 2 L-methionine + 2 CO2
- HemY, Protoporphyrinogen IX oxidase (COG1232; EC 1.3.3.4): BPOF4_RS03775 (WP_012957737.1, 467 aa)
  protoporphyrinogen IX + 3 O2 = protoporphyrin IX + 3 H2O2
- HemH, Protoheme ferro-lyase (ferrochelatase) (COG0276; EC 4.99.1.1): BPOF4_RS03770 (WP_012957736.1, 310 aa)
- CysG2, Siroheme synthase (precorrin-2 oxidase/ferrochelatase domain) (COG1648; EC 1.3.1.76): BPOF4_RS06535 (WP_012958296.1, 205 aa)
  precorrin-2 + NAD(+) = sirohydrochlorin + NADH + 2 H(+)
Not found in this genome: HemF (COG0408), FldA (COG0716), HemJ (COG1981)
